Organism: Shewanella loihica PV-4. Proteins placed by automatic annotation (unreviewed entries).

Sub-pathway: phenylpyruvate from prephenate
Step 1 of 1: prephenate dehydratase (EC 4.2.1.51). Genes: Shew_1072 (A3QBU5)
  prephenate + H(+) = 3-phenylpyruvate + CO2 + H2O [RHEA:21648]

Pathway: L-phenylalanine biosynthesis (amino-acid biosynthesis) in Shewanella loihica PV-4.
